Organism: Thermococcus radiotolerans. Proteins placed by automatic annotation (unreviewed entries).

Other members. Genes: A3L10_05740 (A0A2Z2N135)

Pathway: L-methionine biosynthesis via de novo pathway (amino-acid biosynthesis) in Thermococcus radiotolerans.
